L-ornithine biosynthesis II

Organism: Brassica rapa FPsc
Source: Brapa_fpscCyc enzyme list, placed on PMN pathways by enzyme name (computationally predicted pathway/genome database)

Identifier: ARGININE-SYN4-PWY
Pathway class: L-Ornithine Biosynthesis
Evidence in the reference record: computational

Summary (from the reference record of this pathway):
General Background L-ornithine is an amino acid, but it is not a component of proteins nor is it coded for by DNA. In mammals, it plays a role in the urea cycle for the disposal of ammonia where it is synthesized from L-arginine by arginase 1. It is also a precursor of L-arginine synthesis in the urea cycle and nitric oxide biosynthesis II (mammals). The initial steps of ornithine biosynthesis in lower organisms proceeds either via N acetylated intermediates or the use of a dedicated carrier protein to protect the intermediates. This is presumed to prevent the spontaneous cyclization of glutamate derivatives, which leads to proline biosynthesis [PMID 12633501]. Indeed in mammals, L-glutamate-5-semialdehyde can spontaneously cyclize to (S)-1-pyrroline-5-carboxylate, an intermediate in L-proline biosynthesis I. In lower organisms that lack the nitric oxide biosynthesis II (mammals) and urea cycle, ornithine participates in the de novo biosynthesis of L-arginine. About this Pathway This pathway describes the de novo biosynthesis of L-ornithine from 2-oxoglutarate which occurs in the mitochondria. L-glutamate is formed from 2-oxoglutarate within the mitochondrial matrix by the mitochondrial glutamate dehydrogenases [PMID 8207021]. L-glutamate is then converted to L-glutamate-5-semialdehyde by mitochondrial δ-1-pyrroline-5-carboxylate synthase [PMID 8761662]. The conversion of L-glutamate-5-semialdehyde to L-ornithine occurs within the mitochondrial lumen by ornithine aminotransferase [PMID 2507357]. At this point, L-ornithine can enter either nitric oxide biosynthesis II (mammals) or urea cycle to synthesize L-arginine.

Reaction steps:
1. NAD(P)H + 2-oxoglutarate + ammonium + H+ <=> NAD(P)+ + H2O + L-glutamate (EC 1.4.1.3; GLUTAMATE-DEHYDROGENASE-NADP+-RXN)
   enzyme: glutamate dehydrogenase, encoded by Brara.F00232, Brara.E03483, Brara.H00199, Brara.B00245, Brara.A03799, Brara.J02515, Brara.J01745, Brara.C00293
2. L-glutamate + ATP => γ-L-glutamyl 5-phosphate + ADP (EC 2.7.2.11; GLUTKIN-RXN)
   enzyme: glutamate 5-kinase, encoded by Brara.I03811, Brara.D00386, Brara.C02032, Brara.E00599, Brara.D02414
3. γ-L-glutamyl 5-phosphate + NADPH + H+ => L-glutamate 5-semialdehyde + phosphate + NADP+ (EC 1.2.1.41; GLUTSEMIALDEHYDROG-RXN)
   enzyme: glutamate-5-semialdehyde dehydrogenase, encoded by Brara.I03811, Brara.D00386, Brara.C02032, Brara.E00599, Brara.D02414
4. L-glutamate + L-glutamate 5-semialdehyde => L-ornithine + 2-oxoglutarate (EC 2.6.1.13; ORNITHINE-GLU-AMINOTRANSFERASE-RXN)
   enzyme: ornithine aminotransferase, encoded by Brara.F03637, Brara.I01922

Genes (15): Brara.F00232, Brara.E03483, Brara.H00199, Brara.B00245, Brara.A03799, Brara.J02515, Brara.J01745, Brara.C00293, Brara.I03811, Brara.D00386, Brara.C02032, Brara.E00599, Brara.D02414, Brara.F03637, Brara.I01922
